# Protein processing in endoplasmic reticulum - Roseateles amylovorans
KEGG pathway roi04141
Organism: Roseateles amylovorans (Prokaryotes > Bacteria > Betaproteobacteria > Roseateles)
The steps and any description are KEGG's general ones. This genome's genes are matched to them by orthology.
Only part of this genome's gene assignments is listed here.
Class: Genetic Information Processing > Folding, sorting and degradation

Genes
- htpG (N4261_05030): molecular chaperone HtpG [K04079]
- N4261_04730: Hsp20/alpha crystallin family protein [K13993]
- N4261_04735: Hsp20/alpha crystallin family protein [K13993]
